AMP biosynthesis via de novo pathway in Pseudoclavibacter terrae

Class: Purine metabolism. Proteins placed by automatic annotation (unreviewed entries).

Sub-pathway: AMP from IMP
Step 1 of 2: adenylosuccinate synthase (EC 6.3.4.4). Genes: purA (F8O03_00700, A0A7J5B6I6)
  IMP + L-aspartate + GTP = N(6)-(1,2-dicarboxyethyl)-AMP + GDP + phosphate + 2 H(+) [RHEA:15753]
